# Biotin metabolism - Daktulosphaira vitifoliae (grape phylloxera)
KEGG pathway dvt00780
Organism: Daktulosphaira vitifoliae (grape phylloxera) (Eukaryotes > Animals > Insects > other Insecta)
Projected from a reference pathway through KEGG orthologs, so not all of it need apply to this organism.
Class: Metabolism > Metabolism of cofactors and vitamins

Reactions
  Malonyl-[acp] methyl ester => 3-Ketoglutaryl-[acp] methyl ester. Malonyl-[acp] methyl ester + Malonyl-[acyl-carrier protein] <=> 3-Ketoglutaryl-[acp] methyl ester + CO2 + Acyl-carrier protein (R10115, EC 2.3.1.179). Catalysed by 3-oxoacyl-[acyl-carrier-protein] synthase II: 126902416.
  Glutaryl-[acp] methyl ester => 3-Ketopimeloyl-[acp] methyl ester. Glutaryl-[acp] methyl ester + Malonyl-[acyl-carrier protein] <=> 3-Ketopimeloyl-[acp] methyl ester + CO2 + Acyl-carrier protein (R10119, EC 2.3.1.179). Catalysed by 3-oxoacyl-[acyl-carrier-protein] synthase II: 126902416.
  Biotin => Biotinyl-5'-AMP. ATP + Biotin <=> Diphosphate + Biotinyl-5'-AMP (R01074, EC 6.3.4.10, 6.3.4.11, 6.3.4.15, 6.3.4.9). Catalysed by biotin---protein ligase: Hcs (126900875).
  Biotinyl-5'-AMP => Holo-[carboxylase]. Biotinyl-5'-AMP + Apo-[carboxylase] <=> AMP + Holo-[carboxylase] (R05145, EC 6.3.4.10, 6.3.4.11, 6.3.4.15, 6.3.4.9). Catalysed by biotin---protein ligase: Hcs.
